# A6KIB5
Organism: Rattus norvegicus (translated from human by orthology)
Evidence: text mining, prediction, high-throughput screens or automatic expansion of pathway diagrams; not curated as such by hand
Identifier: A6KIB5

Text-mined or predicted regulation:
- A0A8I6GCP2 acts on A6KIB5 [NetworKIN; PMID 17570479]
- Csnk2a2 acts on A6KIB5 [NetworKIN; PMID 17570479]
- F7FJ32 acts on A6KIB5 [NetworKIN; PMID 17570479]
- Prkcb (Protein kinase C beta type) acts on A6KIB5 [NetworKIN; PMID 17570479]
- Prkcq acts on A6KIB5 [NetworKIN; PMID 17570479]
- Rps6ka3 acts on A6KIB5 [NetworKIN; PMID 17570479]
- Transcription factors without a cited paper, each regulates transcription of A6KIB5: A0A0G2K7Q3, A0A8I5ZW83, A0A8I6GBK7, A6HL66, A6HTZ6, A6I0N3, A6JL60, A6JL80, A6K4S7, Adnp, Arid3a, Arnt, B0BMU5, Bhlhe40, Clock, Crem, Cux1, E2f5, Ebf1, Esrra, Ikzf1, Irf2, Kdm5b, Maf, Max, Maz, Mnt, Mxi1, Myc, Nfe2l2, Pax8, Pgr, Smad4, Srebf2, Terf1, Twist1, Zbtb7a, Zfp1007l1, Zfp273l-ps1, Zfp644, Zkscan1, Znf143, Znf24, Znf740, Znf750, Zzz3 [ReMap, DoRothEA confidence D]; A0A8I5ZMQ8, A6HC66, Mitf, Prdm14, Tfap2c [PAZAR, ReMap, DoRothEA confidence B]; A6IHU9, Esr1, Fos, Foxa1, Gata2, Runx1, Spi1 [PAZAR, DoRothEA confidence D]; Ascl1, Erg, Tp63 [HOCOMOCO, ReMap, DoRothEA confidence C]; E2f6 [ENCODE-proximal]; Egr1, Zfp263 [HOCOMOCO, JASPAR, PAZAR, ReMap, DoRothEA confidence B]; Ets1 [HOCOMOCO, PAZAR, DoRothEA confidence C]; Hnf4a [ENCODE-proximal, PAZAR, ReMap, DoRothEA confidence B]; Hsf1, Relb, Tead2 [ARACNe-GTEx, ReMap, DoRothEA confidence C]; Snai2 [HOCOMOCO, JASPAR, ReMap, DoRothEA confidence C]; Zeb1 [JASPAR, ReMap, DoRothEA confidence C]